Organism: Rheinheimera mesophila. Proteins placed by automatic annotation (unreviewed entries).

Sub-pathway: ADP-L-glycero-beta-D-manno-heptose from D-glycero-beta-D-manno-heptose 7-phosphate
Step 3 of 4: D-glycero-beta-D-manno-heptose 1-phosphate adenylyltransferase (EC 2.7.7.70); D-glycero-beta-D-manno-heptose-7-phosphate kinase (EC 2.7.1.167). Genes: hldE (EIK76_08385, A0A3P3QSE8)
  D-glycero-beta-D-manno-heptose 1-phosphate + ATP + H(+) = ADP-D-glycero-beta-D-manno-heptose + diphosphate [RHEA:27465]
  D-glycero-beta-D-manno-heptose 7-phosphate + ATP = D-glycero-beta-D-manno-heptose 1,7-bisphosphate + ADP + H(+) [RHEA:27473]

Pathway: ADP-L-glycero-beta-D-manno-heptose biosynthesis (nucleotide-sugar biosynthesis) in Rheinheimera mesophila.
